MapMan bin: Protein modification > phosphorylation > CMGC protein kinase superfamily > protein kinase (STN)
Species: Solanum lycopersicum
Database: MapMan bin assignment (PLAZA 5.0)
Identifier: 18.4.3.8
Parent bin: Protein modification > phosphorylation > CMGC protein kinase superfamily

Genes assigned to this bin (2):
- LOC101251157 (serine/threonine-protein kinase STN7, chloroplastic)
- LOC101259692 (serine/threonine-protein kinase STN8, chloroplastic)
